A KEGG organism pathway
Organism: Abyssicoccus albus (Prokaryotes > Bacteria > Bacilli > Abyssicoccus)
Projected from a reference pathway through KEGG orthologs, so not all of it need apply to this organism.

[Genes]
* BVH56_04760: DNA mismatch repair protein MutS [K03555]
* BVH56_05730: endonuclease MutS2 [K07456]
* BVH56_04755: hypothetical protein [K03572]
* BVH56_02020: DNA helicase PcrA [K03657; EC 5.6.2.4]
* BVH56_03840: exodeoxyribonuclease VII large subunit [K03601; EC 3.1.11.6]
* BVH56_03845: exodeoxyribonuclease VII small subunit [K03602; EC 3.1.11.6]
* BVH56_03240: single-stranded-DNA-specific exonuclease RecJ [K07462; EC 3.1.-.-]
* BVH56_01470: hypothetical protein [K03111]
* BVH56_05615: hypothetical protein [K03111]
* BVH56_08815: single-stranded DNA-binding protein [K03111]
* BVH56_05890: hypothetical protein [K02337; EC 2.7.7.7]
* polC (BVH56_04915): PolC-type DNA polymerase III [K03763; EC 2.7.7.7]
* BVH56_08880: DNA polymerase III subunit beta [K02338; EC 2.7.7.7]
* BVH56_08615: hypothetical protein [K02343; EC 2.7.7.7]
* BVH56_03450: DNA polymerase III subunit delta [K02340; EC 2.7.7.7]
* BVH56_08570: hypothetical protein [K02341; EC 2.7.7.7]
* ligA (BVH56_02025): DNA ligase (NAD(+)) LigA [K01972; EC 6.5.1.2]

This pathway is Mismatch repair - Abyssicoccus albus.
KEGG pathway sbac03430
Class: Genetic Information Processing > Replication and repair
